Glycogen biosynthesis in Streptomyces jeddahensis

Class: Glycan biosynthesis. Proteins placed by automatic annotation (unreviewed entries).

Member: glucose-1-phosphate adenylyltransferase (EC 2.7.7.27). Genes: glgC (STSP_03090, A0A177HZX3)
  alpha-D-glucose 1-phosphate + ATP + H(+) = ADP-alpha-D-glucose + diphosphate [RHEA:12120]
Other members. Genes: glgB (STSP_67680, A0A177HH33)
